# C5-Branched dibasic acid metabolism - Corynebacterium glucuronolyticum
KEGG pathway cglu00660
Organism: Corynebacterium glucuronolyticum (Prokaryotes > Bacteria > Actinomycetota > Corynebacterium)
Derived from the reference map by orthology, which does not show that the pathway is active here.
Class: Metabolism > Carbohydrate metabolism

[Isoleucine biosynthesis, pyruvate => 2-oxobutanoate (module M00535, partly present)]
1) Pyruvate => (R)-2-Methylmalate. Reaction R07399. No gene is listed for this step.
2) (R)-2-Methylmalate <=> 2-Methylmaleate. (R)-2-Methylmalate <=> 2-Methylmaleate + H2O (R03896, EC 4.2.1.35). Catalysed by 3-isopropylmalate/(R)-2-methylmalate dehydratase large subunit: leuC (I6J20_04410); 3-isopropylmalate/(R)-2-methylmalate dehydratase small subunit: leuD (I6J20_04405).
3) 2-Methylmaleate <=> D-erythro-3-Methylmalate. 2-Methylmaleate + H2O <=> D-erythro-3-Methylmalate (R03898, EC 4.2.1.35). Catalysed by 3-isopropylmalate/(R)-2-methylmalate dehydratase large subunit: leuC; 3-isopropylmalate/(R)-2-methylmalate dehydratase small subunit: leuD.
4) D-erythro-3-Methylmalate <=> 2-Oxobutanoate. 2-Oxobutanoate + CO2 + NADH + H+ <=> D-erythro-3-Methylmalate + NAD+ (R00994, EC 1.1.1.85). Catalysed by 3-isopropylmalate dehydrogenase: I6J20_04575.

[Further reactions]
- Pyruvate => (S)-2-Acetolactate. (S)-2-Acetolactate + CO2 <=> 2 Pyruvate (R00226, EC 2.2.1.6). Catalysed by acetolactate synthase I/II/III large subunit: I6J20_04620; acetolactate synthase I/III small subunit: ilvN (I6J20_04615).
- (S)-2-Acetolactate => (R)-Acetoin. (S)-2-Acetolactate <=> (R)-Acetoin + CO2 (R02948, EC 4.1.1.5). Catalysed by acetolactate decarboxylase: budA (I6J20_06880).
